# Purine metabolism - Actinobaculum sp. 313
KEGG pathway actt00230
Organism: Actinobaculum sp. 313 (Prokaryotes > Bacteria > Actinomycetota > Actinobaculum)
The steps and any description are KEGG's general ones. This genome's genes are matched to them by orthology.
Class: Metabolism > Nucleotide metabolism

Deoxyribonucleotide biosynthesis, ADP/GDP/CDP/UDP => dATP/dGTP/dCTP/dUTP (module M00053, complete in this genome):
Step 1: ADP => dADP. dADP + Thioredoxin disulfide + H2O <=> Thioredoxin + ADP (R02017, EC 1.17.4.1). Catalysed by ribonucleoside-diphosphate reductase alpha chain: DDD63_00340; ribonucleoside-diphosphate reductase beta chain: nrdF (DDD63_00420).
Step 2: dADP <=> dATP. ATP + dADP <=> ADP + dATP (R01137, EC 2.7.4.6). Catalysed by nucleoside-diphosphate kinase: DDD63_08180.
Step 3: New starting compound: GDP => dGDP. dGDP + Thioredoxin disulfide + H2O <=> GDP + Thioredoxin (R02019, EC 1.17.4.1). Catalysed by ribonucleoside-diphosphate reductase alpha chain: DDD63_00340; ribonucleoside-diphosphate reductase beta chain: nrdF.
Step 4: dGDP <=> dGTP. ATP + dGDP <=> ADP + dGTP (R01857, EC 2.7.4.6). Catalysed by nucleoside-diphosphate kinase: DDD63_08180.
Step 5: New starting compound: CDP => dCDP. dCDP + Thioredoxin disulfide + H2O <=> Thioredoxin + CDP (R02024, EC 1.17.4.1). Catalysed by ribonucleoside-diphosphate reductase alpha chain: DDD63_00340; ribonucleoside-diphosphate reductase beta chain: nrdF.
Step 6: dCDP => dCTP. ATP + dCDP <=> ADP + dCTP (R02326, EC 2.7.4.6). Catalysed by nucleoside-diphosphate kinase: DDD63_08180.
Step 7: New starting compound: UDP => dUDP. dUDP + Thioredoxin disulfide + H2O <=> Thioredoxin + UDP (R02018, EC 1.17.4.1). Catalysed by ribonucleoside-diphosphate reductase alpha chain: DDD63_00340; ribonucleoside-diphosphate reductase beta chain: nrdF.
Step 8: dUDP => dUTP. ATP + dUDP <=> ADP + dUTP (R02331, EC 2.7.4.6). Catalysed by nucleoside-diphosphate kinase: DDD63_08180.

De novo purine biosynthesis, PRPP + glutamine => IMP (module M00048, partly present):
Step 1: 5-Phospho-alpha-D-ribose 1-diphosphate + L-Glutamine => 5-Phosphoribosylamine. Reaction R01072. No gene is listed for this step.
Step 2: 5-Phosphoribosylamine => 5'-Phosphoribosylglycinamide. ATP + 5-Phosphoribosylamine + Glycine <=> ADP + Orthophosphate + 5'-Phosphoribosylglycinamide (R04144, EC 6.3.4.13). Catalysed by phosphoribosylamine---glycine ligase: DDD63_10350.
Step 3: 5'-Phosphoribosylglycinamide => 5'-Phosphoribosyl-N-formylglycinamide. 10-Formyltetrahydrofolate + 5'-Phosphoribosylglycinamide <=> Tetrahydrofolate + 5'-Phosphoribosyl-N-formylglycinamide (R04325, EC 2.1.2.2). Catalysed by phosphoribosylglycinamide formyltransferase 1: DDD63_04380.
Step 4: 5'-Phosphoribosyl-N-formylglycinamide => 2-(Formamido)-N1-(5'-phosphoribosyl)acetamidine. ATP + 5'-Phosphoribosyl-N-formylglycinamide + L-Glutamine + H2O <=> ADP + Orthophosphate + 2-(Formamido)-N1-(5'-phosphoribosyl)acetamidine + L-Glutamate (R04463, EC 6.3.5.3). Catalysed by phosphoribosylformylglycinamidine synthase subunit PurS: DDD63_10340; phosphoribosylformylglycinamidine synthase subunit PurQ / glutaminase: DDD63_10335; phosphoribosylformylglycinamidine synthase subunit PurL: DDD63_10330.
Step 5: 2-(Formamido)-N1-(5'-phosphoribosyl)acetamidine => Aminoimidazole ribotide. ATP + 2-(Formamido)-N1-(5'-phosphoribosyl)acetamidine <=> ADP + Orthophosphate + Aminoimidazole ribotide (R04208, EC 6.3.3.1). Catalysed by phosphoribosylformylglycinamidine cyclo-ligase: DDD63_10300.
Step 6: Aminoimidazole ribotide => 5-Carboxyamino-1-(5-phospho-D-ribosyl)imidazole. ATP + Aminoimidazole ribotide + HCO3- <=> ADP + Orthophosphate + 5-Carboxyamino-1-(5-phospho-D-ribosyl)imidazole (R07404, EC 6.3.4.18). Catalysed by 5-(carboxyamino)imidazole ribonucleotide synthase: DDD63_03255.
Step 7: 5-Carboxyamino-1-(5-phospho-D-ribosyl)imidazole <=> 1-(5-Phospho-D-ribosyl)-5-amino-4-imidazolecarboxylate (R07405, EC 5.4.99.18). Catalysed by 5-(carboxyamino)imidazole ribonucleotide mutase: purE (DDD63_03260).
Step 8: 1-(5-Phospho-D-ribosyl)-5-amino-4-imidazolecarboxylate <=> 1-(5'-Phosphoribosyl)-5-amino-4-(N-succinocarboxamide)-imidazole. ATP + 1-(5-Phospho-D-ribosyl)-5-amino-4-imidazolecarboxylate + L-Aspartate <=> ADP + Orthophosphate + 1-(5'-Phosphoribosyl)-5-amino-4-(N-succinocarboxamide)-imidazole (R04591, EC 6.3.2.6). Catalysed by phosphoribosylaminoimidazole-succinocarboxamide synthase: DDD63_10345.
Step 9: 1-(5'-Phosphoribosyl)-5-amino-4-(N-succinocarboxamide)-imidazole <=> 1-(5'-Phosphoribosyl)-5-amino-4-imidazolecarboxamide. 1-(5'-Phosphoribosyl)-5-amino-4-(N-succinocarboxamide)-imidazole <=> Fumarate + 1-(5'-Phosphoribosyl)-5-amino-4-imidazolecarboxamide (R04559, EC 4.3.2.2). Catalysed by adenylosuccinate lyase: DDD63_11165.
Step 10: 1-(5'-Phosphoribosyl)-5-amino-4-imidazolecarboxamide => 1-(5'-Phosphoribosyl)-5-formamido-4-imidazolecarboxamide. 10-Formyltetrahydrofolate + 1-(5'-Phosphoribosyl)-5-amino-4-imidazolecarboxamide <=> Tetrahydrofolate + 1-(5'-Phosphoribosyl)-5-formamido-4-imidazolecarboxamide (R04560, EC 2.1.2.3). Catalysed by phosphoribosylaminoimidazolecarboxamide formyltransferase / IMP cyclohydrolase: purH (DDD63_04385).
Step 11: 1-(5'-Phosphoribosyl)-5-formamido-4-imidazolecarboxamide <=> IMP. IMP + H2O <=> 1-(5'-Phosphoribosyl)-5-formamido-4-imidazolecarboxamide (R01127, EC 3.5.4.10). Catalysed by phosphoribosylaminoimidazolecarboxamide formyltransferase / IMP cyclohydrolase: purH.

Guanine ribonucleotide biosynthesis, IMP => GDP,GTP (module M00050, partly present):
Step 1: IMP => Xanthosine 5'-phosphate. IMP + NAD+ + H2O <=> Xanthosine 5'-phosphate + NADH + H+ (R01130, EC 1.1.1.205). Catalysed by IMP dehydrogenase: DDD63_03920.
Step 2: Xanthosine 5'-phosphate => GMP. ATP + Xanthosine 5'-phosphate + Ammonia <=> AMP + Diphosphate + GMP (R01230, EC 6.3.5.2). Catalysed by GMP synthase (glutamine-hydrolysing): DDD63_01165. Alternatively: ATP + Xanthosine 5'-phosphate + L-Glutamine + H2O <=> AMP + Diphosphate + GMP + L-Glutamate (R01231, EC 6.3.5.2). Catalysed by GMP synthase (glutamine-hydrolysing): DDD63_01165.
Step 3: GMP <=> GDP. Reaction R00332. No gene is listed for this step.
Step 4: GDP <=> GTP. ATP + GDP <=> ADP + GTP (R00330, EC 2.7.4.6). Catalysed by nucleoside-diphosphate kinase: DDD63_08180.

Adenine ribonucleotide degradation, AMP => Urate (module M00958, partly present):
Step 1: AMP => IMP. Reaction R00181. No gene is listed for this step.
Step 2: IMP => Inosine. IMP + H2O <=> Inosine + Orthophosphate (R01126, EC 3.1.3.5). Catalysed by 5'-nucleotidase: DDD63_10315; 5'-nucleotidase: DDD63_10555.
Step 3: From the substrate of step 1: AMP => Adenosine. AMP + H2O <=> Adenosine + Orthophosphate (R00183, EC 3.1.3.5). Catalysed by 5'-nucleotidase: DDD63_10315; 5'-nucleotidase: DDD63_10555.
Step 4: Adenosine => Inosine. Adenosine + H2O <=> Inosine + Ammonia (R01560, EC 3.5.4.4). Catalysed by adenosine deaminase: DDD63_03515; purine-nucleoside/S-methyl-5'-thioadenosine phosphorylase / adenosine deaminase: DDD63_07310.
Step 5: Inosine <=> Hypoxanthine. Inosine + Orthophosphate <=> Hypoxanthine + alpha-D-Ribose 1-phosphate (R01863, EC 2.4.2.1). Catalysed by purine-nucleoside phosphorylase: DDD63_07550; purine-nucleoside phosphorylase: deoD (DDD63_05385); purine-nucleoside/S-methyl-5'-thioadenosine phosphorylase / adenosine deaminase: DDD63_07310.
Step 6: Hypoxanthine => Xanthine. Reaction R01768 or R01769. No gene is listed for this step.
Step 7: Xanthine => Urate. Reaction R02103 or R02107. No gene is listed for this step.

Adenine ribonucleotide biosynthesis, IMP => ADP,ATP (module M00049, partly present):
Step 1: IMP => N6-(1,2-Dicarboxyethyl)-AMP. Reaction R01135. No gene is listed for this step.
Step 2: N6-(1,2-Dicarboxyethyl)-AMP => AMP. N6-(1,2-Dicarboxyethyl)-AMP <=> Fumarate + AMP (R01083, EC 4.3.2.2). Catalysed by adenylosuccinate lyase: DDD63_11165.
Step 3: AMP <=> ADP. ATP + AMP <=> 2 ADP (R00127, EC 2.7.4.3). Catalysed by adenylate kinase: DDD63_03745.
Step 4: ADP <=> ATP. ATP + NDP <=> ADP + Nucleoside triphosphate (R00331, EC 2.7.4.6). Catalysed by nucleoside-diphosphate kinase: DDD63_08180.

Guanine ribonucleotide degradation, GMP => Urate (module M00959, partly present):
Step 1: GMP => Guanosine. GMP + H2O <=> Guanosine + Orthophosphate (R01227, EC 3.1.3.5). Catalysed by 5'-nucleotidase: DDD63_10315; 5'-nucleotidase: DDD63_10555.
Step 2: Guanosine <=> Guanine. Guanosine + Orthophosphate <=> Guanine + alpha-D-Ribose 1-phosphate (R02147, EC 2.4.2.1). Catalysed by purine-nucleoside phosphorylase: DDD63_07550; purine-nucleoside phosphorylase: deoD; purine-nucleoside/S-methyl-5'-thioadenosine phosphorylase / adenosine deaminase: DDD63_07310.
Step 3: Guanine => Xanthine. Reaction R01676. No gene is listed for this step.
Step 4: Xanthine => Urate. Reaction R02103 or R02107. No gene is listed for this step.

Further reactions:
(S)-Allantoin <=> Allantoate. (S)-Allantoin + H2O <=> Allantoate (R02425, EC 3.5.2.5). Catalysed by allantoinase: allB (DDD63_11650).
D-Ribose 5-phosphate => 5-Phospho-alpha-D-ribose 1-diphosphate. ATP + D-Ribose 5-phosphate <=> AMP + 5-Phospho-alpha-D-ribose 1-diphosphate (R01049, EC 2.7.6.1). Catalysed by ribose-phosphate pyrophosphokinase: DDD63_02530.
1-(5'-Phosphoribosyl)-5-amino-4-imidazolecarboxamide <=> 5-Amino-4-imidazolecarboxyamide. 1-(5'-Phosphoribosyl)-5-amino-4-imidazolecarboxamide + Diphosphate <=> 5-Amino-4-imidazolecarboxyamide + 5-Phospho-alpha-D-ribose 1-diphosphate (R04378, EC 2.4.2.7). Catalysed by adenine phosphoribosyltransferase: DDD63_06585.
Hypoxanthine => IMP. IMP + Diphosphate <=> Hypoxanthine + 5-Phospho-alpha-D-ribose 1-diphosphate (R01132, EC 2.4.2.8). Catalysed by hypoxanthine phosphoribosyltransferase: hpt (DDD63_09855).
Adenine <=> Deoxyadenosine. Deoxyadenosine + Orthophosphate <=> Adenine + 2-Deoxy-D-ribose 1-phosphate (R02557, EC 2.4.2.1). Catalysed by purine-nucleoside phosphorylase: DDD63_07550; purine-nucleoside phosphorylase: deoD.
dAMP <=> dADP. ATP + dAMP <=> ADP + dADP (R01547, EC 2.7.4.3). Catalysed by adenylate kinase: DDD63_03745.
dAMP <=> Deoxyadenosine. dAMP + H2O <=> Deoxyadenosine + Orthophosphate (R02088, EC 3.1.3.5). Catalysed by 5'-nucleotidase: DDD63_10315; 5'-nucleotidase: DDD63_10555.
Deoxyadenosine => Deoxyinosine. Deoxyadenosine + H2O <=> Deoxyinosine + Ammonia (R02556, EC 3.5.4.4). Catalysed by adenosine deaminase: DDD63_03515.
Deoxyinosine <=> Hypoxanthine. Deoxyinosine + Orthophosphate <=> Hypoxanthine + 2-Deoxy-D-ribose 1-phosphate (R02748, EC 2.4.2.1). Catalysed by purine-nucleoside phosphorylase: DDD63_07550; purine-nucleoside phosphorylase: deoD.
AMP <=> Adenine. AMP + Diphosphate <=> Adenine + 5-Phospho-alpha-D-ribose 1-diphosphate (R00190, EC 2.4.2.7). Catalysed by adenine phosphoribosyltransferase: DDD63_06585.
Adenosine <=> Adenine. Adenosine + Orthophosphate <=> Adenine + alpha-D-Ribose 1-phosphate (R01561, EC 2.4.2.1). Catalysed by purine-nucleoside phosphorylase: DDD63_07550; purine-nucleoside phosphorylase: deoD; purine-nucleoside/S-methyl-5'-thioadenosine phosphorylase / adenosine deaminase: DDD63_07310.
Xanthine => Xanthosine 5'-phosphate. Xanthosine 5'-phosphate + Diphosphate <=> Xanthine + 5-Phospho-alpha-D-ribose 1-diphosphate (R02142, EC 2.4.2.8). Catalysed by hypoxanthine phosphoribosyltransferase: hpt.
Xanthosine 5'-phosphate => Xanthosine. Xanthosine 5'-phosphate + H2O <=> Xanthosine + Orthophosphate (R02719, EC 3.1.3.5). Catalysed by 5'-nucleotidase: DDD63_10315; 5'-nucleotidase: DDD63_10555.
Xanthosine <=> Xanthine. Xanthosine + Orthophosphate <=> Xanthine + alpha-D-Ribose 1-phosphate (R02297, EC 2.4.2.1). Catalysed by purine-nucleoside phosphorylase: DDD63_07550; purine-nucleoside phosphorylase: deoD.
(S)-Allantoin <=> (R)(-)-Allantoin (R03925, EC 5.1.99.3). Catalysed by allantoin racemase: DDD63_11665.
Allantoate => Carbamoyl phosphate + (S)-Ureidoglycine. Allantoate + Orthophosphate <=> (S)-Ureidoglycine + Carbamoyl phosphate (R12703, EC 2.1.3.16). Catalysed by ureidoglycine carbamoyltransferase: DDD63_11645.
ATP => 3',5'-Cyclic AMP. ATP <=> 3',5'-Cyclic AMP + Diphosphate (R00089, EC 4.6.1.1). Catalysed by adenylate cyclase: DDD63_11500.
ATP => dATP. ATP + Formate <=> dATP + CO2 + H2O (R11634, EC 1.1.98.6). Catalysed by ribonucleoside-triphosphate reductase (formate): DDD63_01280.
Guanine => GMP. GMP + Diphosphate <=> Guanine + 5-Phospho-alpha-D-ribose 1-diphosphate (R01229, EC 2.4.2.8). Catalysed by hypoxanthine phosphoribosyltransferase: hpt.
dGTP => dGMP. dGTP + H2O <=> dGMP + Diphosphate (R01855, EC 3.6.1.-). Catalysed by XTP/dITP diphosphohydrolase: rdgB (DDD63_04775).
dGMP <=> Deoxyguanosine. dGMP + H2O <=> Deoxyguanosine + Orthophosphate (R01968, EC 3.1.3.5). Catalysed by 5'-nucleotidase: DDD63_10315; 5'-nucleotidase: DDD63_10555.
N6-Succino-2-amino-2'-deoxyadenylate => dZMP. N6-Succino-2-amino-2'-deoxyadenylate <=> dZMP + Fumarate (R12851, EC 4.3.2.2). Catalysed by adenylosuccinate lyase: DDD63_11165.
dZDP => dZTP. dZDP + ATP <=> dZTP + ADP (R12853, EC 2.7.4.6). Catalysed by nucleoside-diphosphate kinase: DDD63_08180.
Deoxyguanosine <=> Guanine. Deoxyguanosine + Orthophosphate <=> Guanine + 2-Deoxy-D-ribose 1-phosphate (R01969, EC 2.4.2.1). Catalysed by purine-nucleoside phosphorylase: DDD63_07550; purine-nucleoside phosphorylase: deoD.
dGTP => Deoxyguanosine. dGTP + H2O <=> Deoxyguanosine + Triphosphate (R01856, EC 3.1.5.1). Catalysed by dGTPase: DDD63_07215.
GTP => Guanosine 3'-diphosphate 5'-triphosphate. ATP + GTP <=> AMP + Guanosine 3'-diphosphate 5'-triphosphate (R00429, EC 2.7.6.5). Catalysed by GTP diphosphokinase / guanosine-3',5'-bis(diphosphate) 3'-diphosphatase: DDD63_06580.
Guanosine 3'-diphosphate 5'-triphosphate <=> Guanosine 3',5'-bis(diphosphate). Guanosine 3'-diphosphate 5'-triphosphate + H2O <=> Guanosine 3',5'-bis(diphosphate) + Orthophosphate (R03409, EC 3.6.1.11, 3.6.1.40). Catalysed by exopolyphosphatase / guanosine-5'-triphosphate,3'-diphosphate pyrophosphatase: DDD63_02620.
Guanosine 3',5'-bis(diphosphate) <=> GDP. Guanosine 3',5'-bis(diphosphate) + H2O <=> GDP + Diphosphate (R00336, EC 3.1.7.2). Catalysed by GTP diphosphokinase / guanosine-3',5'-bis(diphosphate) 3'-diphosphatase: DDD63_06580.
GTP => 3',5'-Cyclic GMP. GTP <=> 3',5'-Cyclic GMP + Diphosphate (R00434, EC 4.6.1.1). Catalysed by adenylate cyclase: DDD63_11500.
GTP => dGTP. GTP + Formate <=> dGTP + CO2 + H2O (R11633, EC 1.1.98.6). Catalysed by ribonucleoside-triphosphate reductase (formate): DDD63_01280.
IDP <=> ITP. ATP + IDP <=> ADP + ITP (R00722, EC 2.7.4.6). Catalysed by nucleoside-diphosphate kinase: DDD63_08180.
ITP => IMP. ITP + H2O <=> IMP + Diphosphate (R00720, EC 3.6.1.66). Catalysed by XTP/dITP diphosphohydrolase: rdgB.
XTP => Xanthosine 5'-phosphate. XTP + H2O <=> Xanthosine 5'-phosphate + Diphosphate (R02720, EC 3.6.1.66). Catalysed by XTP/dITP diphosphohydrolase: rdgB.
dIDP <=> dITP. ATP + dIDP <=> ADP + dITP (R03530, EC 2.7.4.6). Catalysed by nucleoside-diphosphate kinase: DDD63_08180.
dITP => 2'-Deoxyinosine 5'-phosphate. dITP + H2O <=> 2'-Deoxyinosine 5'-phosphate + Diphosphate (R03531, EC 3.6.1.66). Catalysed by XTP/dITP diphosphohydrolase: rdgB.
2',3'-Cyclic AMP => 3'-AMP. 2',3'-Cyclic AMP + H2O <=> 3'-AMP (R03537, EC 3.1.4.16). Catalysed by 2',3'-cyclic-nucleotide 2'-phosphodiesterase / 3'-nucleotidase: DDD63_09430.
3'-AMP => Adenosine. 3'-AMP + H2O <=> Adenosine + Orthophosphate (R01562, EC 3.1.3.6). Catalysed by 2',3'-cyclic-nucleotide 2'-phosphodiesterase / 3'-nucleotidase: DDD63_09430.
2',3'-Cyclic GMP => Guanosine 3'-phosphate. 2',3'-Cyclic GMP + H2O <=> Guanosine 3'-phosphate (R05135, EC 3.1.4.16). Catalysed by 2',3'-cyclic-nucleotide 2'-phosphodiesterase / 3'-nucleotidase: DDD63_09430.
Guanosine 3'-phosphate => Guanosine. Guanosine 3'-phosphate + H2O <=> Guanosine + Orthophosphate (R02148, EC 3.1.3.6). Catalysed by 2',3'-cyclic-nucleotide 2'-phosphodiesterase / 3'-nucleotidase: DDD63_09430.

Modules complete in this genome:
Deoxyribonucleotide biosynthesis, ADP/GDP/CDP/UDP => dATP/dGTP/dCTP/dUTP (M00053)
PRPP biosynthesis, ribose-5P => PRPP (M00005)
